# Nitrogen metabolism - Burkholderia multivorans ATCC 17616 (Tohoku)
KEGG pathway bmj00910
Organism: Burkholderia multivorans ATCC 17616 (Tohoku) (Prokaryotes > Bacteria > Betaproteobacteria > Burkholderia)
The steps and any description are KEGG's general ones. This genome's genes are matched to them by orthology.
Class: Metabolism > Energy metabolism

## Dissimilatory nitrate reduction, nitrate => ammonia (module M00530, complete in this genome)
1) Nitrate => Nitrite. Nitrite + Acceptor + H2O <=> Nitrate + Reduced acceptor (R00798, EC 1.7.99.-). Catalysed by nitrate reductase / nitrite oxidoreductase, alpha subunit: narG (BMULJ_06115); nitrate reductase / nitrite oxidoreductase, beta subunit: narH (BMULJ_06114); nitrate reductase gamma subunit: narI (BMULJ_06112). Alternatively: Nitrate + Hydroquinone <=> Nitrite + Quinone + H2O (R09497, EC 1.7.5.1). Catalysed by nitrate reductase / nitrite oxidoreductase, alpha subunit: narG; nitrate reductase / nitrite oxidoreductase, beta subunit: narH; nitrate reductase gamma subunit: narI.
2) Nitrite => Ammonia. Ammonia + 3 NAD+ + 2 H2O <=> Nitrite + 3 NADH + 3 H+ (R00787, EC 1.7.1.15). Catalysed by nitrite reductase (NADH) large subunit: nirB (BMULJ_04358); nitrite reductase (NADH) small subunit: nirD (BMULJ_04357).

## Further reactions
Ammonia => L-Glutamine. ATP + L-Glutamate + Ammonia <=> ADP + Orthophosphate + L-Glutamine (R00253, EC 6.3.1.2). Catalysed by glutamine synthetase: glnA (BMULJ_00244), glnA (BMULJ_02133), glnA (BMULJ_02149), glnA (BMULJ_04797).
L-Glutamate <=> Ammonia. L-Glutamate + NAD+ + H2O <=> 2-Oxoglutarate + Ammonia + NADH + H+ (R00243, EC 1.4.1.2, 1.4.1.3). Catalysed by glutamate dehydrogenase (NAD(P)+): BMULJ_00522; glutamate dehydrogenase: BMULJ_04494.
L-Glutamate <=> Ammonia. L-Glutamate + NADP+ + H2O <=> 2-Oxoglutarate + Ammonia + NADPH + H+ (R00248, EC 1.4.1.13, 1.4.1.3). Catalysed by glutamate dehydrogenase (NAD(P)+): BMULJ_00522; glutamate synthase (NADPH) large chain: gltS (BMULJ_02949); glutamate synthase (NADPH) small chain: gltD (BMULJ_02948).
L-Glutamine => L-Glutamate. 2 L-Glutamate + NADP+ <=> L-Glutamine + 2-Oxoglutarate + NADPH + H+ (R00114, EC 1.4.1.13). Catalysed by glutamate synthase (NADPH) large chain: gltS; glutamate synthase (NADPH) small chain: gltD.
CO2 => HCO3-. HCO3- + H+ <=> CO2 + H2O (R10092, EC 4.2.1.1). Catalysed by carbonic anhydrase: cynT (BMULJ_02876), cynT (BMULJ_02244).
2-Nitropropane => Nitrite. Ethylnitronate + Oxygen + Reduced FMN <=> Acetaldehyde + Nitrite + FMN + H2O (R00025, EC 1.13.12.16). Catalysed by nitronate monooxygenase: BMULJ_01694, BMULJ_00273, BMULJ_01736, BMULJ_03079, BMULJ_05334.
Nitrile => Ammonia. Nitrile + 2 H2O <=> Carboxylate + Ammonia (R00540, EC 3.5.5.1). Catalysed by nitrilase: BMULJ_00558.

## Other genes on the map
narK (BMULJ_06110): nitrate transporter [K02575]
narK (BMULJ_04359): nitrate transporter [K02575]

## Modules complete in this genome
Dissimilatory nitrate reduction, nitrate => ammonia (M00530)
